AGORA2 Alkalibaculum bacchi DSM 22112 Ga0244545 101: Arginine and proline metabolism
Organism: Alkalibaculum bacchi DSM 22112 Ga0244545 101
14 reactions and 14 genes.

1. 5-deoxyadenosine nuclosidase (5DOAN)
   5-Deoxyadenosine + H2O → 5-deoxyribose + Adenine  (cytosol)

2. acetylornithine transaminase (ACOTA), EC 2.6.1.11
   N(2)-acetyl-L-ornithine + 2-Oxoglutarate ⇌ 2-acetamido-5-oxopentanoate + L-glutamate  (cytosol)
   Genes: DES36_RS01950
   MetaNetX MNXR30610

3. glutamate 5-kinase (GLU5K), EC 2.7.2.11
   ATP + L-glutamate → ADP + L-Glutamate 5-phosphate  (cytosol)
   Genes: DES36_RS08175
   MetaNetX MNXR32778

4. Glutamate-5-semialdehyde dehydrogenase, reversible (G5SDr), EC 1.2.1.41
   L-Glutamate 5-phosphate + H+ + NADPH ⇌ L-Glutamate 5-semialdehyde + NADP+ + phosphate  (cytosol)
   Genes: DES36_RS05695
   MetaNetX MNXR2454

5. ornithine transacetylase (ORNTAC), EC 2.3.1.35
   N(2)-acetyl-L-ornithine + L-glutamate ⇌ N-acetyl-L-glutamate(2-) + Ornithine  (cytosol)
   Genes: DES36_RS01960
   MetaNetX MNXR32051

6. acetylglutamate kinase (ACGK), EC 2.7.2.8
   N-acetyl-L-glutamate(2-) + ATP → N-acetyl-L-gamma-glutamyl phosphate(3-) + ADP  (cytosol)
   Genes: DES36_RS01955
   MetaNetX MNXR382

7. Adenosylmethionine Decarboxylase (ADMDC), EC 4.1.1.50
   S-Adenosyl-L-methionine + H+ → S-Adenosylmethioninamine + CO2  (cytosol)
   Genes: DES36_RS10470
   Rhea 15984; KEGG R00178; MetaNetX MNXR95455

8. arginine decarboxylase (ARGDC), EC 4.1.1.19
   L-arginine + H+ → agmatinium(2+) + CO2  (cytosol)
   Genes: DES36_RS10475
   MetaNetX MNXR778

9. agmatinase (AGMT), EC 3.5.3.11
   agmatinium(2+) + H2O → Putrescine + Urea  (cytosol)
   Genes: DES36_RS10485
   MetaNetX MNXR558

10. L-Erythro-4-Hydroxyglutamate:2-Oxoglutarate Aminotransferase (EHGLAT), EC 2.6.1.1
   2-Oxoglutarate + erythro-4-hydroxy-L-glutamate(1-) → 4-hydroxy-2-oxoglutarate(2-) + L-glutamate  (cytosol)
   Genes: DES36_RS08385 or DES36_RS11910 or DES36_RS11675
   MetaNetX MNXR33771

11. 2-dehydro-3-deoxy-phosphogluconate aldolase (DDPGA), EC 4.1.2.14
   4-hydroxy-2-oxoglutarate(2-) ⇌ glyoxylate + Pyruvate  (cytosol)
   Genes: DES36_RS03735 and DES36_RS03735
   MetaNetX MNXR1487

12. methylthioadenosine nucleosidase (MTAN), EC 3.2.2.16
   5-Methylthioadenosine + H2O → 5-Methylthio-D-ribose + Adenine  (cytosol)
   Genes: DES36_RS09035 and DES36_RS09035
   MetaNetX MNXR3638

13. L-ProlineNADP+ 5-oxidoreductase (P5CRyr), EC 1.5.1.2
   NADP+ + L-proline ⇌ 1-Pyrroline-5-carboxylate + 2 H+ + NADPH  (cytosol)
   Genes: DES36_RS05755
   MetaNetX MNXR7299

14. L-ProlineNAD+ 5-Oxidoreductase (PRO1x), EC 1.5.1.2, 1.5.99.8
   NAD+ + L-proline → 1-Pyrroline-5-carboxylate + 2 H+ + NADH  (cytosol)
   Genes: DES36_RS05755
   Rhea 14108; KEGG R01248; MetaNetX MNXR102303